One subsystem of Gut microbiome atlas model msp_0465, a genome-scale metabolic model of unclassified Opitutae (metagenomic species pangenome msp_0465): 11 reactions.
The model file names no subsystems; reactions are grouped by the subsystem or pathway that their identifiers have in BiGG, VMH, KEGG or MetaCyc, so a group may be only a fragment of its pathway.

reaction | equation | compartment | EC | gene rule | PMID
4-Hydroxy-2-oxoglutarate glyoxylate-lyase | 4-Hydroxy-2-oxoglutarate => Pyruvate + Glyoxalate | cytosol | 4.1.3.16, 4.1.1.3, 4.1.2.14 | - | -
Glycolate:NADP+ oxidoreductase | NADPH + Glyoxalate + H+ => NADP + Glycolate | cytosol | 1.1.1.79, 1.1.1.26 | - | -
(S)-2-Hydroxy-acid:oxygen 2-oxidoreductase | O2 + Glycolate => H2O2 + Glyoxalate | cytosol | 1.1.3.15 | - | -
Glycolate:NAD+ oxidoreductase | NADH + Glyoxalate + H+ => NAD + Glycolate | cytosol | 1.1.1.26, 1.1.1.29 | - | -
10-Formyltetrahydrofolate amidohydrolase | H2O + 10-Formyltetrahydrofolate => Formate + H+ + Tetrahydrofolate | cytosol | 3.5.1.10 | - | -
Formate:NAD+ oxidoreductase | NAD + Formate => NADH + CO2 | cytosol | 1.2.1.2 | - | -
glycine synthase | NAD + Glycine + Tetrahydrofolate <=> NADH + CO2 + NH3 + 5-10-Methylenetetrahydrofolate | cytosol | 2.1.2.10 | - | -
2-Phosphoglycolate phosphohydrolase | H2O + 2-Phosphoglycolate => Phosphate + H+ + Glycolate | cytosol | 3.1.3.18 | - | -
Hydroxypyruvate ketol-isomerase | Hydroxypyruvate <=> Tartronate semialdehyde | cytosol | 5.3.1.22 | - | -
(R)-3-Hydroxybutanoyl-CoA:NADP+ oxidoreductase | NADPH + H+ + Acetoacetyl-CoA => NADP + (R)-3-Hydroxybutanoyl-CoA | cytosol | 1.1.1.36 | - | -
L-Glutamate:ferredoxin oxidoreductase (transaminating) | 2-Oxoglutarate + L-Glutamine + 2 H+ + 2 Reducedferredoxin => 2 L-Glutamate + 2 Oxidizedferredoxin | cytosol | 1.4.7.1 | - | -

Subsystem: Glyoxylate and dicarboxylate metabolism